FAD biosynthesis in Dermacoccus nishinomiyaensis

Class: Cofactor biosynthesis. Proteins placed by automatic annotation (unreviewed entries).

Sub-pathway: FAD from FMN
Step 1 of 1: FAD synthase (EC 2.7.7.2); riboflavin kinase (EC 2.7.1.26). Genes: HX89_09400 (A0A075JFZ5)
  FMN + ATP + H(+) = FAD + diphosphate [RHEA:17237]
  riboflavin + ATP = FMN + ADP + H(+) [RHEA:14357]
